Selenocysteinyl-tRNA(Sec) biosynthesis in Viridibacillus arenosi FSL R5-213

Class: Aminoacyl-tRNA biosynthesis. Proteins placed by automatic annotation (unreviewed entries).

Sub-pathway: L-seryl-tRNA(Sec) from L-serine and tRNA(Sec)
Step 1 of 1: serine--tRNA ligase (EC 6.1.1.11). Genes: serS (C176_05490, W4F4D5)
  tRNA(Ser) + L-serine + ATP = L-seryl-tRNA(Ser) + AMP + diphosphate + H(+) [RHEA:12292]
  tRNA(Sec) + L-serine + ATP = L-seryl-tRNA(Sec) + AMP + diphosphate + H(+) [RHEA:42580]
Step 1 of 1: serine--tRNA ligase (EC 6.1.1.11). Genes: serS (C176_07682, W4F2Q3)
  tRNA(Sec) + L-serine + ATP = L-seryl-tRNA(Sec) + AMP + diphosphate + H(+) [RHEA:42580]
  tRNA(Ser) + L-serine + ATP = L-seryl-tRNA(Ser) + AMP + diphosphate + H(+) [RHEA:12292]
